Organism: Bowdeniella nasicola. Proteins placed by automatic annotation (unreviewed entries).

Sub-pathway: D-glyceraldehyde 3-phosphate and glycerone phosphate from D-glucose
Step 2 of 4: glucose-6-phosphate isomerase (EC 5.3.1.9). Genes: pgi (SAMN02910418_01023, A0A1H3YXX5), pgi (BSZ39_07925, A0A1Q5Q1M9)
  alpha-D-glucose 6-phosphate = beta-D-fructose 6-phosphate [RHEA:11816]
Step 3 of 4: diphosphate--fructose-6-phosphate 1-phosphotransferase (EC 2.7.1.90). Genes: pfp (SAMN02910418_00382, A0A1H3WC83), pfp (BSZ39_05780, A0A1Q5Q2N7)
  beta-D-fructose 6-phosphate + diphosphate = beta-D-fructose 1,6-bisphosphate + phosphate + H(+) [RHEA:13613]
Step 3 of 4: 6-phosphofructokinase (EC 2.7.1.11). Genes: SAMN02910418_01022 (A0A1H3YXZ7), BSZ39_07920 (A0A1Q5Q1U1)
  beta-D-fructose 6-phosphate + ATP = beta-D-fructose 1,6-bisphosphate + ADP + H(+) [RHEA:16109]
Step 4 of 4: fructose-bisphosphate aldolase (EC 4.1.2.13). Genes: SAMN02910418_01186 (A0A1H3ZKP5), BSZ39_10545 (A0A1Q5Q0C4)
  beta-D-fructose 1,6-bisphosphate = D-glyceraldehyde 3-phosphate + dihydroxyacetone phosphate [RHEA:14729]

Sub-pathway: D-glyceraldehyde 3-phosphate from glycerone phosphate
Step 1 of 1: triose-phosphate isomerase (EC 5.3.1.1). Genes: tpiA (SAMN02910418_01504, A0A1H4AU55), tpiA (BSZ39_08025, A0A1Q5Q1W8)
  D-glyceraldehyde 3-phosphate = dihydroxyacetone phosphate [RHEA:18585]

Sub-pathway: pyruvate from D-glyceraldehyde 3-phosphate
Step 2 of 5: phosphoglycerate kinase (EC 2.7.2.3). Genes: pgk (SAMN02910418_01505, A0A1H4AUJ5), pgk (BSZ39_08020, A0A1Q5Q1I7)
  (2R)-3-phosphoglycerate + ATP = (2R)-3-phospho-glyceroyl phosphate + ADP [RHEA:14801]
Step 3 of 5: phosphoglycerate mutase (2,3-diphosphoglycerate-dependent) (EC 5.4.2.11); phosphoglycerate mutase (2,3-diphosphoglycerate-independent) (EC 5.4.2.12). Genes: gpmA (SAMN02910418_01164, A0A1H3ZI51), gpmA (BSZ39_11790, A0A1Q5PZF0)
  (2R)-2-phosphoglycerate = (2R)-3-phosphoglycerate [RHEA:15901]
Step 4 of 5: phosphopyruvate hydratase (EC 4.2.1.11). Genes: eno (SAMN02910418_01348, A0A1H4A776), eno (BSZ39_07455, A0A1Q5Q1Z5)
  (2R)-2-phosphoglycerate = phosphoenolpyruvate + H2O [RHEA:10164]
Step 5 of 5: pyruvate kinase (EC 2.7.1.40). Genes: SAMN02910418_01525 (A0A1H4AWL0), BSZ39_01870 (A0A1Q5Q4U3)
  pyruvate + ATP = phosphoenolpyruvate + ADP + H(+) [RHEA:18157]

Pathway: glycolysis (carbohydrate degradation) in Bowdeniella nasicola.
